UDP-N-acetyl-alpha-D-glucosamine biosynthesis in Pseudonocardia kunmingensis

Class: Nucleotide-sugar biosynthesis. Proteins placed by automatic annotation (unreviewed entries).

Sub-pathway: UDP-N-acetyl-alpha-D-glucosamine from N-acetyl-alpha-D-glucosamine 1-phosphate
Step 1 of 1: UDP-N-acetylglucosamine diphosphorylase (EC 2.7.7.23); glucosamine-1-phosphate N-acetyltransferase (EC 2.3.1.157). Genes: glmU (FB558_6145, A0A543D9A2)
  N-acetyl-alpha-D-glucosamine 1-phosphate + UTP + H(+) = UDP-N-acetyl-alpha-D-glucosamine + diphosphate [RHEA:13509]
  alpha-D-glucosamine 1-phosphate + acetyl-CoA = N-acetyl-alpha-D-glucosamine 1-phosphate + CoA + H(+) [RHEA:13725]
